# Taurine and hypotaurine metabolism - Nematostella vectensis (starlet sea anemone)
KEGG pathway nve00430
Organism: Nematostella vectensis (starlet sea anemone) (Eukaryotes > Animals > other Eumetazoa > Cnidarians)
Projected from a reference pathway through KEGG orthologs, so not all of it need apply to this organism.
Class: Metabolism > Metabolism of other amino acids

[Reactions]
L-Cysteine => 3-Sulfino-L-alanine. L-Cysteine + Oxygen <=> 3-Sulfino-L-alanine (R00893, EC 1.13.11.20). Catalysed by cysteine dioxygenase: 5512100.
Taurine => 5-L-Glutamyl-taurine. (5-L-Glutamyl)-peptide + Taurine <=> Peptide + 5-L-Glutamyl-taurine (R01687, EC 2.3.2.2). Catalysed by gamma-glutamyltranspeptidase / glutathione hydrolase: 5509606; gamma-glutamyltranspeptidase / glutathione hydrolase / leukotriene-C4 hydrolase: 5495752, 5497574, 5501314, 5504532, 5509213, 5509328, 5510575, 5514431, 5516580, 5516581, 5520481.
Taurine => Taurocholate. Choloyl-CoA + Taurine <=> CoA + Taurocholate (R03720, EC 2.3.1.65). Catalysed by bile acid-CoA:amino acid N-acyltransferase: 5519541.
Hypotaurine => Taurine. Hypotaurine + NADPH + H+ + Oxygen <=> Taurine + NADP+ + H2O (R12959, EC 1.8.1.-). Catalysed by dimethylaniline monooxygenase (N-oxide forming) / hypotaurine monooxygenase: 5503009, 5510993, 5513701.
Cysteamine => Hypotaurine. Cysteamine + Oxygen <=> Hypotaurine (R02467, EC 1.13.11.19). Catalysed by cysteamine dioxygenase: 5507566.
